One subsystem of EMBL GEMs Nocardiopsis xinjiangensis YIM 90004, a genome-scale metabolic model of Nocardiopsis xinjiangensis YIM 90004: 20 reactions and 24 genes.
The model file names no subsystems; reactions are grouped by the subsystem or pathway that their identifiers have in BiGG, VMH, KEGG or MetaCyc, so a group may be only a fragment of its pathway.

1. Adenylosuccinate synthase, EC 6.3.4.4
   L-Aspartate + GTP + IMP → N6-(1,2-Dicarboxyethyl)-AMP + GDP + 2 H+ + Phosphate  (cytosol)
   Genes: WP_017607501.1

2. Adenylsuccinate lyase, EC 4.3.2.2
   N6-(1,2-Dicarboxyethyl)-AMP ⇌ AMP + Fumarate  (cytosol)
   Genes: WP_017607531.1

3. Adenylosuccinate lyase, EC 4.3.2.2
   (S)-2-[5-Amino-1-(5-phospho-D-ribosyl)imidazole-4-carboxamido]succinate ⇌ 5-Amino-1-(5-Phospho-D-ribosyl)imidazole-4-carboxamide + Fumarate  (cytosol)
   Genes: WP_017607531.1

4. Phosphoribosylaminoimidazolecarboxamide formyltransferase, EC 2.1.2.3
   10-Formyltetrahydrofolate + 5-Amino-1-(5-Phospho-D-ribosyl)imidazole-4-carboxamide ⇌ 5-Formamido-1-(5-phospho-D-ribosyl)imidazole-4-carboxamide + 5,6,7,8-Tetrahydrofolate  (cytosol)
   Genes: WP_017610609.1

5. IMP cyclohydrolase, EC 3.5.4.10
   H2O + IMP ⇌ 5-Formamido-1-(5-phospho-D-ribosyl)imidazole-4-carboxamide  (cytosol)
   Genes: WP_017610609.1

6. Phosphoribosylglycinamide formyltransferase, EC 2.1.2.2
   10-Formyltetrahydrofolate + N1-(5-Phospho-D-ribosyl)glycinamide ⇌ N2-Formyl-N1-(5-phospho-D-ribosyl)glycinamide + H+ + 5,6,7,8-Tetrahydrofolate  (cytosol)
   Genes: WP_017610610.1

7. Phosphoribosylformylglycinamidine synthase, EC 6.3.5.3
   ATP + N2-Formyl-N1-(5-phospho-D-ribosyl)glycinamide + L-Glutamine + H2O → ADP + 2-(Formamido)-N1-(5-phospho-D-ribosyl)acetamidine + L-Glutamate + H+ + Phosphate  (cytosol)
   Genes: WP_017609138.1 and WP_017609140.1

8. Phosphoribosylaminoimidazole synthase, EC 6.3.3.1
   ATP + 2-(Formamido)-N1-(5-phospho-D-ribosyl)acetamidine → ADP + 5-amino-1-(5-phospho-D-ribosyl)imidazole + 2 H+ + Phosphate  (cytosol)
   Genes: WP_017609242.1

9. Aspartate carbamoyltransferase, EC 2.1.3.2
   L-Aspartate + Carbamoyl phosphate → N-Carbamoyl-L-aspartate + H+ + Phosphate  (cytosol)
   Genes: WP_017609701.1

10. Dihydroorotase, EC 3.5.2.3
   (S)-Dihydroorotate + H2O ⇌ N-Carbamoyl-L-aspartate + H+  (cytosol)
   Genes: WP_017609700.1 or WP_017610298.1

11. CTP synthase (glutamine), EC 6.3.4.2
   ATP + L-Glutamine + H2O + UTP → ADP + CTP + L-Glutamate + 2 H+ + Phosphate  (cytosol)
   Genes: WP_033352688.1

12. Dihydoorotic acid dehydrogenase (quinone8)
   (S)-Dihydroorotate + Ubiquinone-8 → Orotate + Ubiquinol-8  (cytosol)
   Genes: WP_017608117.1

13. Orotate phosphoribosyltransferase, EC 2.4.2.10
   Orotidine 5'-phosphate + Diphosphate ⇌ Orotate + 5-Phospho-alpha-D-ribose 1-diphosphate  (cytosol)
   Genes: WP_017607497.1

14. Glutamine phosphoribosyldiphosphate amidotransferase, EC 2.4.2.14
   L-Glutamine + H2O + 5-Phospho-alpha-D-ribose 1-diphosphate → L-Glutamate + Diphosphate + 5-Phospho-beta-D-ribosylamine  (cytosol)
   Genes: WP_017608008.1 or WP_026126857.1

15. Phosphoribosylglycinamide synthase, EC 6.3.4.13
   ATP + Glycine + 5-Phospho-beta-D-ribosylamine ⇌ ADP + N1-(5-Phospho-D-ribosyl)glycinamide + H+ + Phosphate  (cytosol)

16. Dihydroorotic acid (menaquinone-8)
   (S)-Dihydroorotate + Menaquinone 8 → Menaquinol 8 + Orotate  (cytosol)
   Genes: WP_017608117.1 or (WP_026126939.1 and WP_026126940.1)

17. IMP dehydrogenase, EC 1.1.1.205
   H2O + IMP + Nicotinamide adenine dinucleotide → H+ + Nicotinamide adenine dinucleotide - reduced + Xanthosine 5'-phosphate  (cytosol)
   Genes: WP_017609460.1 or WP_017610657.1 or (WP_017610274.1 and WP_017610657.1 and WP_017610658.1)

18. GMP synthase, EC 6.3.5.2
   ATP + L-Glutamine + H2O + Xanthosine 5'-phosphate → AMP + L-Glutamate + GMP + 2 H+ + Diphosphate  (cytosol)
   Genes: WP_017610640.1

19. Orotidine-5'-phosphate decarboxylase, EC 4.1.1.23
   H+ + Orotidine 5'-phosphate → CO2 + UMP  (cytosol)
   Genes: WP_017609695.1

20. Phosphoribosylaminoimidazolesuccinocarboxamide synthase, EC 6.3.2.6
   5-amino-1-(5-phospho-D-ribosyl)imidazole-4-carboxylate + L-Aspartate + ATP → (S)-2-[5-Amino-1-(5-phospho-D-ribosyl)imidazole-4-carboxamido]succinate + ADP + H+ + Phosphate  (cytosol)
   Genes: WP_017607504.1

Genes: WP_017607531.1, WP_017607501.1, WP_017610609.1, WP_017609701.1, WP_033352688.1, WP_017608117.1, WP_026126939.1, WP_026126940.1, WP_017609700.1, WP_017610298.1, WP_017610610.1, WP_017608008.1, WP_026126857.1, WP_017610640.1, WP_017609460.1, WP_017610657.1, WP_017610274.1, WP_017610658.1, WP_017609695.1, WP_017607497.1, WP_017609242.1, WP_017607504.1, WP_017609138.1, WP_017609140.1

Subsystem: Purine and Pyrimidine Biosynthesis